One subsystem of EMBL GEMs Desulfobulbus japonicus DSM 18378, a genome-scale metabolic model of Desulfobulbus japonicus DSM 18378: 3 reactions and 2 genes.
The model file names no subsystems; reactions are grouped by the subsystem or pathway that their identifiers have in BiGG, VMH, KEGG or MetaCyc, so a group may be only a fragment of its pathway.

- Acetyl-CoA + H2O + 2,3,4,5-Tetrahydrodipicolinate -> CoA + N-Acetyl-L-2-amino-6-oxopimelate in the cytosol. L-2,3,4,5-tetrahydrodipicolinate N2-acetyltransferase (EC 2.3.1.89), encoded by WP_028578816.1.
- L-Glutamate + N-Acetyl-L-2-amino-6-oxopimelate <-> 2-Oxoglutarate + N6-Acetyl-LL-2,6-diaminoheptanedioate in the cytosol. E N-acetyl-L,L-diaminopimelate aminotransferase (EC 2.6.1.-), encoded by WP_028582079.1.
- H2O + N6-Acetyl-LL-2,6-diaminoheptanedioate <-> LL-2,6-Diaminoheptanedioate + Acetate in the cytosol. N-acetyl-L,L-diaminopimelate deacetylase (EC 3.5.1.47), no gene assigned.

Subsystem: Lysine biosynthesis